Leukotriene B4 biosynthesis in Dicaeum eximium

Class: Lipid metabolism. Proteins placed by automatic annotation (unreviewed entries).

Member: leukotriene-A4 hydrolase (EC 3.3.2.6). Genes: Lta4h (DICEXI_R03720, A0A7K9KIP1)
  leukotriene A4 + H2O = leukotriene B4 [RHEA:22324]
